# Tryptophan metabolism - Methanocaldococcus fervens
KEGG pathway mfe00380
Organism: Methanocaldococcus fervens (Prokaryotes > Archaea > Methanobacteriota > Methanocaldococcus)
The steps and any description are KEGG's general ones. This genome's genes are matched to them by orthology.
Class: Metabolism > Amino acid metabolism

Reactions
  2-Oxoadipate => Glutaryl-CoA. 2-Oxoadipate + CoA + NAD+ <=> Glutaryl-CoA + CO2 + NADH + H+ (R01933, EC 1.2.1.-). Catalysed by dihydrolipoyl dehydrogenase: Mefer_0246.
  Acetoacetyl-CoA => Acetyl-CoA. 2 Acetyl-CoA <=> CoA + Acetoacetyl-CoA (R00238, EC 2.3.1.9). Catalysed by acetyl-CoA C-acetyltransferase: Mefer_1483.
